L-cysteine biosynthesis in Longibaculum muris

Class: Amino-acid biosynthesis. Proteins placed by automatic annotation (unreviewed entries).

Sub-pathway: L-cysteine from L-serine
Step 1 of 2: serine O-acetyltransferase (EC 2.3.1.30). Genes: EDD60_10367 (A0A4V6P4B3)
  L-serine + acetyl-CoA = O-acetyl-L-serine + CoA [RHEA:24560]
Step 2 of 2: cysteine synthase (EC 2.5.1.47). Genes: EDD60_102226 (A0A4R3ZA01)
  O-acetyl-L-serine + hydrogen sulfide = L-cysteine + acetate [RHEA:14829]
